4-hydroxyphenylacetate degradation in Chitinasiproducens palmae

Class: Aromatic compound metabolism. Proteins placed by automatic annotation (unreviewed entries).

Other members. Genes: SAMN05216551_101284 (A0A1H2PJ45), SAMN05216551_102197 (A0A1H2PKN5)
